Organism: Parvibium lacunae. Proteins placed by automatic annotation (unreviewed entries).

Sub-pathway: phenylpyruvate from prephenate
Step 1 of 1: prephenate dehydratase (EC 4.2.1.51); chorismate mutase (EC 5.4.99.5). Genes: DU000_06810 (A0A368L4V7)
  prephenate + H(+) = 3-phenylpyruvate + CO2 + H2O [RHEA:21648]
  chorismate = prephenate [RHEA:13897]

Pathway: L-phenylalanine biosynthesis (amino-acid biosynthesis) in Parvibium lacunae.
